Clusters of the STRING functional association network
Organism: Gossypium raimondii

Phosphatidylinositol-4-phosphate 5-kinase, and Phosphatidylinositol-mediated signaling: A0A0D2M554, A0A0D2NPZ0, A0A0D2NSC4, A0A0D2NYI6, A0A0D2PY04, A0A0D2QFV6, A0A0D2QHD1, A0A0D2QL00, A0A0D2R592, A0A0D2R7N1, A0A0D2R9E4, A0A0D2RLL7, A0A0D2RQY2, A0A0D2S3A4, A0A0D2S3Y3, A0A0D2S978, A0A0D2SEL3, A0A0D2SMD9, A0A0D2SXR2, A0A0D2T5J5, A0A0D2TF03, A0A0D2TGE4, A0A0D2TM48, A0A0D2TSX9, A0A0D2TUN5, A0A0D2U2Z3, A0A0D2UFT6, A0A0D2UHT8, A0A0D2UIP8, A0A0D2UVZ3, A0A0D2VUF1, A0A0D2VWQ2, A0A0D2VY91, A0A0D2W1B9
Phosphatidylinositol signaling system: A0A0D2M554, A0A0D2NPZ0, A0A0D2NSC4, A0A0D2PY04, A0A0D2QFV6, A0A0D2QL00, A0A0D2R592, A0A0D2R7N1, A0A0D2R9E4, A0A0D2RLL7, A0A0D2RQY2, A0A0D2S3A4, A0A0D2S978, A0A0D2SEL3, A0A0D2SXR2, A0A0D2T5J5, A0A0D2TF03, A0A0D2TGE4, A0A0D2TM48, A0A0D2TUN5, A0A0D2U2Z3, A0A0D2UFT6, A0A0D2UHT8, A0A0D2UIP8, A0A0D2UVZ3, A0A0D2VUF1, A0A0D2VWQ2, A0A0D2VY91, A0A0D2W1B9
Phosphatidylinositol-mediated signaling, and Phosphatidylinositol phosphate kinases: A0A0D2M554, A0A0D2NSC4, A0A0D2PY04, A0A0D2QFV6, A0A0D2QL00, A0A0D2R7N1, A0A0D2R9E4, A0A0D2RLL7, A0A0D2RQY2, A0A0D2S3A4, A0A0D2SEL3, A0A0D2SXR2, A0A0D2T5J5, A0A0D2TF03, A0A0D2TGE4, A0A0D2TM48, A0A0D2TUN5, A0A0D2U2Z3, A0A0D2UHT8, A0A0D2UIP8, A0A0D2VUF1, A0A0D2VWQ2, A0A0D2VY91
Mixed, incl. Phosphatidylinositol-mediated signaling, and phosphatidylinositol-4-phosphate phosphatase activity: A0A0D2M554, A0A0D2NSC4, A0A0D2PY04, A0A0D2QFV6, A0A0D2QL00, A0A0D2R7N1, A0A0D2R9E4, A0A0D2RLL7, A0A0D2S3A4, A0A0D2SEL3, A0A0D2SXR2, A0A0D2T5J5, A0A0D2TF03, A0A0D2TM48, A0A0D2TUN5, A0A0D2UHT8, A0A0D2VY91
Mixed, incl. phosphatidylinositol-4-phosphate phosphatase activity, and Phosphoinositide 3-kinase, accessory (PIK) domain: A0A0D2M554, A0A0D2PY04, A0A0D2QFV6, A0A0D2QL00, A0A0D2R7N1, A0A0D2R9E4, A0A0D2S3A4, A0A0D2SEL3, A0A0D2SXR2, A0A0D2T5J5, A0A0D2VY91
Phosphoinositide 3-kinase, accessory (PIK) domain, and phosphatidylinositol-4-phosphate phosphatase activity: A0A0D2PY04, A0A0D2QFV6, A0A0D2S3A4, A0A0D2SXR2, A0A0D2T5J5, A0A0D2VY91
Synthesis of PIPs at the late endosome membrane: A0A0D2PKI2, A0A0D2PRB7, A0A0D2Q8B3, A0A0D2QEK4, A0A0D2QJB9, A0A0D2R4U5, A0A0D2R617, A0A0D2RCL2, A0A0D2RG41, A0A0D2RSP8, A0A0D2S0Y8, A0A0D2S171, A0A0D2SGZ7, A0A0D2SID1, A0A0D2SWZ5, A0A0D2SY25, A0A0D2T7A7, A0A0D2TD86, A0A0D2TS36, A0A0D2UN17, A0A0D2UXK1, A0A0D2V0C6, A0A0D2V6S4, A0A0D2V838, A0A0D2VIN7
Synthesis of PIPs at the late endosome membrane: A0A0D2PRB7, A0A0D2Q8B3, A0A0D2QEK4, A0A0D2QJB9, A0A0D2RG41, A0A0D2SGZ7, A0A0D2SWZ5, A0A0D2T7A7, A0A0D2UXK1, A0A0D2V0C6, A0A0D2V6S4, A0A0D2V838
Mixed, incl. PAS complex, and phosphatidylinositol-3-phosphatase activity: A0A0D2PRB7, A0A0D2Q8B3, A0A0D2QEK4, A0A0D2RG41, A0A0D2SGZ7, A0A0D2UXK1
Methyltransferase small domain, and Trm112-like: A0A0D2QLX0, A0A0D2R4L4, A0A0D2RPQ3, A0A0D2TFW1, A0A0D2UAJ7
Myotubularin family, and 1-phosphatidylinositol-3-phosphate 5-kinase activity: A0A0D2PKI2, A0A0D2R4U5, A0A0D2R617, A0A0D2SID1, A0A0D2SY25, A0A0D2TD86
Inositol metabolic process, and Inositol trisphosphate kinase activity: A0A0D2NH96, A0A0D2NKN1, A0A0D2P0V1, A0A0D2Q0X9, A0A0D2Q2X6, A0A0D2QE90, A0A0D2QFJ8, A0A0D2QGL9, A0A0D2R084, A0A0D2RH46, A0A0D2RJ84, A0A0D2RKU3, A0A0D2RP73, A0A0D2RPR3, A0A0D2RTL5, A0A0D2RZI5, A0A0D2S0I1, A0A0D2SID3, A0A0D2SJ42, A0A0D2SKJ8, A0A0D2SN08, A0A0D2T533, A0A0D2T877, A0A0D2TM23, A0A0D2TQK2, A0A0D2TST1, A0A0D2U821, A0A0D2UHP5, A0A0D2UKE8, A0A0D2US16, A0A0D2UWU1, A0A0D2UZL3, A0A0D2VLG2, A0A0D2W648
Inositol trisphosphate kinase activity, and Histidine phosphatase superfamily, clade-2: A0A0D2NH96, A0A0D2P0V1, A0A0D2QE90, A0A0D2R084, A0A0D2RH46, A0A0D2RJ84, A0A0D2RKU3, A0A0D2RP73, A0A0D2RZI5, A0A0D2SKJ8, A0A0D2T877, A0A0D2TST1, A0A0D2U821, A0A0D2UHP5, A0A0D2US16, A0A0D2UWU1, A0A0D2UZL3, A0A0D2VLG2
Inositol trisphosphate kinase activity, and Synthesis of IPs in the ER lumen: A0A0D2NH96, A0A0D2P0V1, A0A0D2QE90, A0A0D2RH46, A0A0D2RJ84, A0A0D2RKU3, A0A0D2RZI5, A0A0D2SKJ8, A0A0D2T877, A0A0D2TST1, A0A0D2UHP5, A0A0D2US16
Synthesis of IPs in the nucleus, and Inositol-tetrakisphosphate 1-kinase, N-terminal: A0A0D2P0V1, A0A0D2RH46, A0A0D2RJ84, A0A0D2SKJ8, A0A0D2T877, A0A0D2TST1
Synthesis of IPs in the ER lumen, and Inositol trisphosphate kinase activity: A0A0D2NH96, A0A0D2QE90, A0A0D2RKU3, A0A0D2RZI5, A0A0D2UHP5
Synthesis of IP2, IP, and Ins in the cytosol, and Defense response by cell wall thickening: A0A0D2NKN1, A0A0D2Q0X9, A0A0D2Q2X6, A0A0D2QFJ8, A0A0D2QGL9, A0A0D2RPR3, A0A0D2RTL5, A0A0D2S0I1, A0A0D2SID3, A0A0D2SJ42, A0A0D2SN08, A0A0D2T533, A0A0D2TM23, A0A0D2TQK2, A0A0D2UKE8, A0A0D2W648
Inositol biosynthetic process, and inositol-1,4-bisphosphate 1-phosphatase activity: A0A0D2NKN1, A0A0D2Q0X9, A0A0D2QFJ8, A0A0D2QGL9, A0A0D2RTL5, A0A0D2SJ42, A0A0D2SN08, A0A0D2TM23, A0A0D2TQK2, A0A0D2UKE8
Inositol biosynthetic process: A0A0D2QFJ8, A0A0D2SJ42, A0A0D2SN08, A0A0D2TM23, A0A0D2UKE8
Sphingolipid biosynthetic process, and Phytosphingosine metabolic process: A0A0D2MN10, A0A0D2NA57, A0A0D2NCJ6, A0A0D2PJC3, A0A0D2PMQ2, A0A0D2PSD4, A0A0D2PSZ8, A0A0D2PTM2, A0A0D2Q2Z2, A0A0D2Q8F1, A0A0D2Q907, A0A0D2QET8, A0A0D2QEX2, A0A0D2QIT7, A0A0D2QQ82, A0A0D2QQY6, A0A0D2QVS1, A0A0D2QWZ4, A0A0D2R2Y0, A0A0D2RCL7, A0A0D2RCX9, A0A0D2RDK4, A0A0D2RET1, A0A0D2REW7, A0A0D2RFP7, A0A0D2RH18, A0A0D2RHD2, A0A0D2RJA0, A0A0D2RJM2, A0A0D2RX37, A0A0D2S0G3, A0A0D2S3D4, A0A0D2S585, A0A0D2S7K3, A0A0D2SBS9, A0A0D2SGQ6, MED20, A0A0D2SRZ4, A0A0D2ST56, A0A0D2STG1, A0A0D2SXA7, A0A0D2SZN0, A0A0D2T011, A0A0D2T136, A0A0D2T6Z2, A0A0D2TL71, A0A0D2TRG9, A0A0D2TTR8, A0A0D2TUM0, A0A0D2U4Y8, A0A0D2UQ74, A0A0D2UTV4, A0A0D2UUN6, A0A0D2V4X1, B456_N027600, A0A0D2W7J6
Sphingolipid metabolism, and Linoleic acid (LA) metabolism: A0A0D2MN10, A0A0D2NA57, A0A0D2NCJ6, A0A0D2PJC3, A0A0D2PMQ2, A0A0D2PSD4, A0A0D2PSZ8, A0A0D2PTM2, A0A0D2Q8F1, A0A0D2Q907, A0A0D2QET8, A0A0D2QEX2, A0A0D2QIT7, A0A0D2QQ82, A0A0D2QVS1, A0A0D2RCL7, A0A0D2RCX9, A0A0D2RDK4, A0A0D2RET1, A0A0D2REW7, A0A0D2RFP7, A0A0D2RH18, A0A0D2RHD2, A0A0D2RJA0, A0A0D2RJM2, A0A0D2RX37, A0A0D2S0G3, A0A0D2S3D4, A0A0D2S585, A0A0D2S7K3, A0A0D2SBS9, A0A0D2SGQ6, MED20, A0A0D2SRZ4, A0A0D2ST56, A0A0D2STG1, A0A0D2SXA7, A0A0D2T011, A0A0D2T136, A0A0D2TL71, A0A0D2TRG9, A0A0D2TUM0, A0A0D2U4Y8, A0A0D2UQ74, A0A0D2UTV4, A0A0D2UUN6, A0A0D2V4X1, B456_N027600, A0A0D2W7J6
Sphingolipid metabolism, and Fatty acid desaturase: A0A0D2MN10, A0A0D2NA57, A0A0D2NCJ6, A0A0D2PMQ2, A0A0D2PSZ8, A0A0D2PTM2, A0A0D2Q8F1, A0A0D2Q907, A0A0D2QET8, A0A0D2QEX2, A0A0D2QIT7, A0A0D2QQ82, A0A0D2QVS1, A0A0D2RCX9, A0A0D2RDK4, A0A0D2RET1, A0A0D2REW7, A0A0D2RFP7, A0A0D2RH18, A0A0D2RHD2, A0A0D2RJA0, A0A0D2RJM2, A0A0D2RX37, A0A0D2S0G3, A0A0D2S3D4, A0A0D2S7K3, A0A0D2SGQ6, MED20, A0A0D2SRZ4, A0A0D2ST56, A0A0D2STG1, A0A0D2SXA7, A0A0D2T011, A0A0D2T136, A0A0D2TL71, A0A0D2TRG9, A0A0D2TUM0, A0A0D2U4Y8, A0A0D2UQ74, A0A0D2UTV4, A0A0D2UUN6, B456_N027600, A0A0D2W7J6
Sphingolipid metabolism, and Fatty acid desaturase: A0A0D2MN10, A0A0D2NA57, A0A0D2NCJ6, A0A0D2PSZ8, A0A0D2PTM2, A0A0D2Q8F1, A0A0D2Q907, A0A0D2QET8, A0A0D2QEX2, A0A0D2QIT7, A0A0D2QQ82, A0A0D2RCX9, A0A0D2RDK4, A0A0D2RET1, A0A0D2REW7, A0A0D2RFP7, A0A0D2RHD2, A0A0D2RJA0, A0A0D2RJM2, A0A0D2RX37, A0A0D2S7K3, A0A0D2SGQ6, A0A0D2SRZ4, A0A0D2ST56, A0A0D2STG1, A0A0D2SXA7, A0A0D2T011, A0A0D2T136, A0A0D2TL71, A0A0D2TRG9, A0A0D2TUM0, A0A0D2U4Y8, A0A0D2UQ74, A0A0D2UTV4, A0A0D2UUN6, B456_N027600
Sphingolipid metabolism: A0A0D2MN10, A0A0D2NA57, A0A0D2NCJ6, A0A0D2PSZ8, A0A0D2Q8F1, A0A0D2Q907, A0A0D2QET8, A0A0D2QEX2, A0A0D2QIT7, A0A0D2RCX9, A0A0D2RDK4, A0A0D2RET1, A0A0D2REW7, A0A0D2RFP7, A0A0D2RJA0, A0A0D2RJM2, A0A0D2RX37, A0A0D2STG1, A0A0D2T011, A0A0D2T136, A0A0D2TL71, A0A0D2TRG9, A0A0D2TUM0, A0A0D2UQ74, A0A0D2UTV4, A0A0D2UUN6, B456_N027600
Sphingolipid metabolism: A0A0D2MN10, A0A0D2PSZ8, A0A0D2QET8, A0A0D2QEX2, A0A0D2QIT7, A0A0D2RCX9, A0A0D2RDK4, A0A0D2RET1, A0A0D2RFP7, A0A0D2RJA0, A0A0D2RJM2, A0A0D2RX37, A0A0D2STG1, A0A0D2T011, A0A0D2T136, A0A0D2TL71, A0A0D2TUM0, A0A0D2UQ74, A0A0D2UTV4, A0A0D2UUN6, B456_N027600
Sphingolipid metabolism: A0A0D2MN10, A0A0D2PSZ8, A0A0D2QET8, A0A0D2QEX2, A0A0D2QIT7, A0A0D2RCX9, A0A0D2RDK4, A0A0D2RET1, A0A0D2RFP7, A0A0D2RJM2, A0A0D2RX37, A0A0D2STG1, A0A0D2T136, A0A0D2UTV4, A0A0D2UUN6
Ceramidase, and Sphinganine kinase activity: A0A0D2RDK4, A0A0D2RET1, A0A0D2RX37, A0A0D2STG1, A0A0D2T136
Sphingolipid metabolism, and Beta-glucosidase GBA2-type: A0A0D2MN10, A0A0D2QET8, A0A0D2QIT7, A0A0D2RCX9, A0A0D2RJM2, A0A0D2UUN6
C-palmitoyltransferase activity, and 3-ketodihydrosphingosine reductase KDSR-like: A0A0D2RJA0, A0A0D2T011, A0A0D2TL71, A0A0D2UQ74, B456_N027600
Fatty acid desaturase, and Sterol desaturase Scs7: A0A0D2QQ82, A0A0D2RHD2, A0A0D2S7K3, A0A0D2SRZ4, A0A0D2SXA7, A0A0D2U4Y8
Mixed, incl. GDP binding, and Histidyl-tRNA synthetase: A0A0D2MFU7, A0A0D2MJX3, A0A0D2NRA0, A0A0D2PL86, A0A0D2PYD6, A0A0D2Q7C5, A0A0D2QNC2, A0A0D2R030, A0A0D2RB23, A0A0D2RYN2, A0A0D2S0E1, A0A0D2S1A0, A0A0D2SJ94, A0A0D2SKT7, A0A0D2T9U3, A0A0D2UGR0, A0A0D2UJM6, A0A0D2ULH9, A0A0D2UU22
Mixed, incl. Histidyl-tRNA synthetase, and ABC-transporter extension domain: A0A0D2NRA0, A0A0D2PL86, A0A0D2PYD6, A0A0D2Q7C5, A0A0D2QNC2, A0A0D2R030, A0A0D2RB23, A0A0D2RYN2, A0A0D2SJ94, A0A0D2SKT7, A0A0D2UU22
Mixed, incl. Phytosphingosine metabolic process, and Lipid phosphatase activity: A0A0D2PMQ2, A0A0D2QVS1, A0A0D2S0G3, A0A0D2S3D4, MED20, A0A0D2W7J6
ORMDL family, and C-palmitoyltransferase activity: A0A0D2Q2Z2, A0A0D2QWZ4, A0A0D2R2Y0, A0A0D2SZN0, A0A0D2T6Z2
Serine decarboxylase activity, and Lipid kinase activity: A0A0D2RB87, A0A0D2TUZ5, A0A0D2UTW0, A0A0D2V6A4, A0A0D2VPX1
Histidyl-tRNA synthetase, and Eukaryotic translation initiation factor eIF2A: A0A0D2PL86, A0A0D2Q7C5, A0A0D2R030, A0A0D2RB23, A0A0D2RYN2, A0A0D2UU22
ELO family, conserved site, and N6-(Delta2-isopentenyl)-adenosine 5-monophosphate phosphoribohydrolase activity: KCS-6, A0A0D2Q510, A0A0D2S4F3, KCS, KCS14
Mixed, incl. Mitochondria-nucleus signaling pathway, and CRM domain-containing protein At3g25440-like: A0A0D2PA32, A0A0D2QAJ8, A0A0D2SBX9, A0A0D2SL18, A0A0D2TB36
Mixed, incl. Macromolecule depalmitoylation, and Phosphatidic acid biosynthetic process: A0A0D2MEP1, A0A0D2MRL2, A0A0D2MWH3, A0A0D2N907, A0A0D2NCV5, A0A0D2ND09, A0A0D2PMG4, A0A0D2PYK7, A0A0D2Q5S1, A0A0D2QIB1, A0A0D2QTC4, A0A0D2R4W0, A0A0D2R6M2, A0A0D2RSY9, A0A0D2RYY9, A0A0D2RZU8, A0A0D2S0K0, A0A0D2SA99, A0A0D2SCN5, A0A0D2SLK7, A0A0D2SQX4, A0A0D2SRE2, A0A0D2SXU0, A0A0D2T7U3, A0A0D2TGK3, A0A0D2TLN5, A0A0D2TU63, A0A0D2U7G5, A0A0D2UB95, A0A0D2UCC0, A0A0D2UI18, A0A0D2UJE0, A0A0D2ULM5, A0A0D2UNS6, A0A0D2UQG6, A0A0D2UUR1, A0A0D2V2M9, A0A0D2V6I8, A0A0D2VDI1, A0A0D2VEW8, A0A0D2VFD9, A0A0D2VJ24, A0A0D2VJ48, A0A0D2VQI4
Macromolecule depalmitoylation, and Acylglycerol catabolic process: A0A0D2MEP1, A0A0D2MRL2, A0A0D2MWH3, A0A0D2N907, A0A0D2NCV5, A0A0D2ND09, A0A0D2PMG4, A0A0D2PYK7, A0A0D2QIB1, A0A0D2QTC4, A0A0D2R4W0, A0A0D2RSY9, A0A0D2RYY9, A0A0D2RZU8, A0A0D2SA99, A0A0D2SCN5, A0A0D2SLK7, A0A0D2SQX4, A0A0D2SRE2, A0A0D2SXU0, A0A0D2TGK3, A0A0D2U7G5, A0A0D2UB95, A0A0D2UCC0, A0A0D2UJE0, A0A0D2UQG6, A0A0D2UUR1, A0A0D2V2M9, A0A0D2V6I8, A0A0D2VDI1, A0A0D2VEW8, A0A0D2VFD9, A0A0D2VJ24, A0A0D2VJ48
